# Solute transport > carrier-mediated transport > fatty acid transporter (FAX)

Organism: Helianthus annuus
Source: MapMan bin assignment (PLAZA 5.0)

Genes assigned to this bin (3):
- HanXRQChr02g0040411
- HanXRQChr09g0242141
- HanXRQChr11g0336191

Identifier: 24.2.21
Parent bin: Solute transport > carrier-mediated transport
